A KEGG organism pathway
Organism: Brettanomyces bruxellensis (Eukaryotes > Fungi > Ascomycetes > Pichiomycetes)
Genes are placed on KEGG's reference pathway by orthology. The organism may not use every step.

[Genes]
BRETT_001709: uncharacterized protein [K03469; EC 3.1.26.4]
BRETT_004406: uncharacterized protein [K03469; EC 3.1.26.4]
BRETT_005265: uncharacterized protein [K04802]
BRETT_005252: uncharacterized protein [K10742; EC 5.6.2.3, 3.1.-.-]
FEN1 (BRETT_002545): Elongation of fatty acids protein 2 [K04799; EC 3.1.-.-]
BRETT_004504: uncharacterized protein [K10747; EC 6.5.1.1, 6.5.1.6, 6.5.1.7]
BRETT_002834: uncharacterized protein [K02320; EC 2.7.7.7]
BRETT_002616: uncharacterized protein [K02321]
BRETT_004616: uncharacterized protein [K02684; EC 2.7.7.102]
BRETT_003018: uncharacterized protein [K02685]
POL3 (BRETT_002720): DNA-directed DNA polymerase delta [K02327; EC 2.7.7.7]
BRETT_004939: uncharacterized protein [K02328]
BRETT_005331: uncharacterized protein [K03504]
BRETT_002396: uncharacterized protein [K02324; EC 2.7.7.7]
BRETT_001595: uncharacterized protein [K02325; EC 2.7.7.7]
BRETT_004906: uncharacterized protein [K02326; EC 2.7.7.7]
BRETT_004573: uncharacterized protein [K03506; EC 2.7.7.7]
MCM2 (BRETT_001153): MCM DNA helicase complex subunit [K02540; EC 5.6.2.3]
BRETT_000300: uncharacterized protein [K02541; EC 5.6.2.3]
BRETT_003778: uncharacterized protein [K02212; EC 5.6.2.3]
MCM5 (BRETT_003304): minichromosome maintenance protein 5 [K02209; EC 5.6.2.3]
BRETT_000757: uncharacterized protein [K02542; EC 5.6.2.3]
BRETT_001587: uncharacterized protein [K02210; EC 5.6.2.3]
BRETT_002885: uncharacterized protein [K10739]
BRETT_002511: uncharacterized protein [K10740]
BRETT_004886: uncharacterized protein [K10754]
RFC4 (BRETT_000806): replication factor C subunit 4 [K10755]
BRETT_004574: uncharacterized protein [K10755]
BRETT_005161: uncharacterized protein [K10756]
RFC3 (BRETT_000792): Subunit of heteropentameric Replication factor C (RF-C) [K10756]
BRETT_002754: uncharacterized protein [K10743; EC 3.1.26.4]
BRETT_002518: uncharacterized protein [K10744]
BRETT_001725: uncharacterized protein [K10745]

Name of this pathway: DNA replication - Brettanomyces bruxellensis
KEGG pathway bbrx03030
Class: Genetic Information Processing > Replication and repair
